A KEGG organism pathway
Organism: Plantactinospora sp. BB1 (Prokaryotes > Bacteria > Actinomycetota > Plantactinospora)
Derived from the reference map by orthology, which does not show that the pathway is active here.

## Reaction sequence 1
(1) D-Fructose 6-phosphate <=> D-Mannose 6-phosphate. D-Mannose 6-phosphate <=> D-Fructose 6-phosphate (R00772, EC 5.3.1.8). Catalysed by mannose-6-phosphate isomerase: manA (C6W10_11360).
(2) D-Mannose 6-phosphate <=> D-Mannose 1-phosphate (R01818, EC 5.4.2.8). Catalysed by phosphomannomutase: C6W10_09720, C6W10_11340.
(3) D-Mannose 1-phosphate => GDP-mannose. GTP + D-Mannose 1-phosphate <=> Diphosphate + GDP-mannose (R00885, EC 2.7.7.13). Catalysed by mannose-1-phosphate guanylyltransferase: C6W10_23400.

## Further reactions
GDP-mannose => GDP-4-dehydro-6-deoxy-D-mannose. GDP-mannose <=> GDP-4-dehydro-6-deoxy-D-mannose + H2O (R00888, EC 4.2.1.47). Catalysed by GDPmannose 4,6-dehydratase: gmd (C6W10_06265).
D-Fructose => D-Fructose 6-phosphate. ATP + D-Fructose <=> ADP + D-Fructose 6-phosphate (R00760, EC 2.7.1.4). Catalysed by fructokinase: C6W10_33290.
D-Fructose 6-phosphate => D-Fructose 1,6-bisphosphate. ATP + D-Fructose 6-phosphate <=> ADP + D-Fructose 1,6-bisphosphate (R00756, EC 2.7.1.11). Catalysed by ATP-dependent phosphofructokinase / diphosphate-dependent phosphofructokinase: C6W10_26655.
D-Fructose 1,6-bisphosphate => D-Fructose 6-phosphate. D-Fructose 1,6-bisphosphate + H2O <=> D-Fructose 6-phosphate + Orthophosphate (R00762, EC 3.1.3.11). Catalysed by fructose-1,6-bisphosphatase II: glpX (C6W10_09985).
D-Fructose 6-phosphate <=> D-Fructose 1,6-bisphosphate. Diphosphate + D-Fructose 6-phosphate <=> Orthophosphate + D-Fructose 1,6-bisphosphate (R00764, EC 2.7.1.90). Catalysed by ATP-dependent phosphofructokinase / diphosphate-dependent phosphofructokinase: C6W10_26655.
D-Fructose 1,6-bisphosphate <=> D-Glyceraldehyde 3-phosphate. D-Fructose 1,6-bisphosphate <=> Glycerone phosphate + D-Glyceraldehyde 3-phosphate (R01068, EC 4.1.2.13). Catalysed by fructose-bisphosphate aldolase, class II: C6W10_16595, C6W10_30925.
D-Glyceraldehyde 3-phosphate <=> Glycerone phosphate (R01015, EC 5.3.1.1). Catalysed by triosephosphate isomerase (TIM): C6W10_33645.
D-Fructose 1-phosphate <=> Glycerone phosphate + D-Glyceraldehyde (R02568, EC 4.1.2.13). Catalysed by fructose-bisphosphate aldolase, class II: C6W10_16595, C6W10_30925.
D-Fructose 1-phosphate => D-Fructose 1,6-bisphosphate. ATP + D-Fructose 1-phosphate <=> ADP + D-Fructose 1,6-bisphosphate (R13203, EC 2.7.1.56). Catalysed by 1-phosphofructokinase: pfkB (C6W10_02350), pfkB (C6W10_16585), C6W10_27585.
1,4-beta-D-Mannan => D-Mannose. 1,4-beta-D-Mannan + (n-1) H2O <=> n D-Mannose (R01332, EC 3.2.1.78). Catalysed by mannan endo-1,4-beta-mannosidase: C6W10_00705, C6W10_17835; mannan endo-1,4-beta-mannosidase: C6W10_13285.
GDP-mannose => 2-(alpha-D-Mannosyl)-3-phosphoglycerate. GDP-mannose + 3-Phospho-D-glycerate <=> GDP + 2-(alpha-D-Mannosyl)-3-phosphoglycerate (R05768, EC 2.4.1.217). Catalysed by mannosyl-3-phosphoglycerate synthase: C6W10_13480.
L-Rhamnose <=> L-Rhamnulose (R02437, EC 5.3.1.14). Catalysed by L-rhamnose isomerase / sugar isomerase: rhaI (C6W10_15725).
L-Rhamnulose => L-Rhamnulose 1-phosphate. ATP + L-Rhamnulose <=> ADP + L-Rhamnulose 1-phosphate (R03014, EC 2.7.1.5). Catalysed by rhamnulokinase: C6W10_15715.
D-Sorbitol <=> D-Fructose. D-Sorbitol + NAD+ <=> D-Fructose + NADH + H+ (R00875, EC 1.1.1.14). Catalysed by L-iditol 2-dehydrogenase: C6W10_02335, C6W10_05470, C6W10_20665.
alpha-D-Glucose <=> D-Fructose (R00878, EC 5.3.1.5). Catalysed by xylose isomerase: xylA (C6W10_22585).
D-Sorbitol => alpha-D-Glucose. D-Sorbitol + Oxygen <=> alpha-D-Glucose + Hydrogen peroxide (R11620, EC 1.1.3.41). Catalysed by alditol oxidase: C6W10_27480.
D-Allose 6-phosphate <=> D-Allulose 6-phosphate (R09030, EC 5.3.1.6). Catalysed by ribose 5-phosphate isomerase B: C6W10_03575, C6W10_35485.
L-Fucose => L-Fucono-1,5-lactone. L-Fucose + NAD+ <=> L-Fucono-1,5-lactone + NADH + H+ (R08926, EC 1.1.1.122). Catalysed by D-threo-aldose 1-dehydrogenase: C6W10_20690, C6W10_34925.
L-Fucono-1,5-lactone => L-Fuconate. L-Fucono-1,5-lactone + H2O <=> L-Fuconate (R10689, EC 3.1.1.120). Catalysed by L-fucono-1,5-lactonase: C6W10_20685.
L-Fuconate => 2-Dehydro-3-deoxy-L-fuconate. L-Fuconate <=> 2-Dehydro-3-deoxy-L-fuconate + H2O (R03688, EC 4.2.1.68). Catalysed by L-fuconate dehydratase: C6W10_07695, C6W10_20720.
Mannitol => D-Mannitol 1-phosphate. Protein N(pi)-phospho-L-histidine + Mannitol <=> Protein histidine + D-Mannitol 1-phosphate (R02704, EC 2.7.1.197). Catalysed by mannitol PTS system EIIA component: C6W10_02340.

The pathway described above: Fructose and mannose metabolism - Plantactinospora sp. BB1
KEGG pathway plat00051
Class: Metabolism > Carbohydrate metabolism

## Modules complete in this genome
GDP-Man biosynthesis, Fru-6P => GDP-Man (M01000)
